L-valine degradation in Catagonus wagneri

Class: Amino-acid degradation. Proteins placed by automatic annotation (unreviewed entries).

Member: 3-hydroxyisobutyrate dehydrogenase (EC 1.1.1.31). Genes: HIBADH (A0A8C3WCX8)
  3-hydroxy-2-methylpropanoate + NAD(+) = 2-methyl-3-oxopropanoate + NADH + H(+) [RHEA:17681]
Member: 3-hydroxyisobutyryl-CoA hydrolase (EC 3.1.2.4). Genes: HIBCH (A0A8C3WH73)
  3-hydroxy-2-methylpropanoyl-CoA + H2O = 3-hydroxy-2-methylpropanoate + CoA + H(+) [RHEA:20888]
